DNA damage response > mismatch repair (MMR) > MLH1-PMS1 heterodimer
Glycine max, MapMan bin assignment (PLAZA 5.0)

Identifier: 14.7.2
Parent bin: DNA damage response > mismatch repair (MMR)
Child terms with annotated genes: DNA damage response > mismatch repair (MMR) > MLH1-PMS1 heterodimer > component MLH1 (1); DNA damage response > mismatch repair (MMR) > MLH1-PMS1 heterodimer > component PMS1 (2)

DNA damage response > mismatch repair (MMR) > MLH1-PMS1 heterodimer > component MLH1 (1):
LOC100794788

DNA damage response > mismatch repair (MMR) > MLH1-PMS1 heterodimer > component PMS1 (2):
- LOC100793891 (DNA mismatch repair protein PMS1)
- LOC100802535 (DNA mismatch repair protein PMS1)
